Organism: Dioscorea rotundata

Inferred computationally, by protein orthology, from the curated rice pathway; names of forms and residue numbers follow that pathway's proteins.

Steps (the source gives no order; links and order are inferred where one step's product is used by another):

Step 1. Expression of OsNAC2
Outputs: LOC120262431
Takes place in: nucleoplasm
Positive regulators: ABA | sodium chloride
Where:
  ABA = (+)-abscisate
Followed by: step 3

Step 2. Transcription of OsNAC1/OMTN1 in response to salinity
Outputs: LOC120262431
Takes place in: nucleoplasm
Followed by: step 3

Step 3. Expression of OsSAPK1
Outputs: SAPK1 (LOC120262220)
Takes place in: nucleoplasm
Inhibitors (-): LOC120262431

Step 4. Expression of MPK5
Outputs: MPK5 (LOC120265436)
Takes place in: nucleoplasm

Step 5. Expression of MPK15
Outputs: Homologues of MPK15
Takes place in: nucleoplasm
Where:
  Homologues of MPK15 = any of MPK15 (LOC120249952), MPK15 (LOC120263581)

Step 6. Expression of OsERF096
Outputs: LOC120278753
Takes place in: nucleoplasm

Step 7. Expression of OsERF101 (OsRAP2.6)
Outputs: Homologues of OsERF101
Takes place in: nucleoplasm
Where:
  Homologues of OsERF101 = any of LOC120260602, LOC120270182

Members (8): LOC120249952, LOC120260602, LOC120262220, LOC120262431, LOC120263581, LOC120265436, LOC120270182, LOC120278753

These steps make up the pathway: TF network involved in salinity response
Plant Reactome R-DRO-9766881

Parent pathway: Response to salinity